Organism: Borborobacter arsenicus. Proteins placed by automatic annotation (unreviewed entries).

Sub-pathway: L-homocysteine from S-adenosyl-L-homocysteine
Step 1 of 1: adenosylhomocysteinase (EC 3.13.2.1). Genes: ahcY (EET67_08005, A0A432V8Q0)
  S-adenosyl-L-homocysteine + H2O = L-homocysteine + adenosine [RHEA:21708]

Pathway: L-homocysteine biosynthesis (amino-acid biosynthesis) in Borborobacter arsenicus.
